A KEGG organism pathway
Organism: Leptotrichia trevisanii (Prokaryotes > Bacteria > Fusobacteriota > Leptotrichia)
Projected from a reference pathway through KEGG orthologs, so not all of it need apply to this organism.
Only part of this genome's gene assignments is listed here.

Reaction sequence 1
1. Acetyl-CoA <=> Acetyl phosphate. Acetyl-CoA + Orthophosphate <=> CoA + Acetyl phosphate (R00230, EC 2.3.1.8). Catalysed by phosphate acetyltransferase: JMUB4039_2221.
2. Acetyl phosphate <=> Acetate. ATP + Acetate <=> ADP + Acetyl phosphate (R00315, EC 2.7.2.1). Catalysed by acetate kinase: JMUB4039_2220.

Further reactions
  L-Glutamate => 2-Oxoglutarate. L-Glutamate + NAD+ + H2O <=> 2-Oxoglutarate + Ammonia + NADH + H+ (R00243, EC 1.4.1.2). Catalysed by glutamate dehydrogenase: JMUB4039_0205.

Name of this pathway: Taurine and hypotaurine metabolism - Leptotrichia trevisanii
KEGG pathway lte00430
Class: Metabolism > Metabolism of other amino acids

Modules complete in this genome
  Phosphate acetyltransferase-acetate kinase pathway, acetyl-CoA => acetate (M00579)
